A KEGG organism pathway
Organism: Malaciobacter canalis (Prokaryotes > Bacteria > Campylobacterota > Malaciobacter)
The steps and any description are KEGG's general ones. This genome's genes are matched to them by orthology.

[Interactions and regulation (reference wiring, genes placed by orthology)]
  luxS is linked to R-THMF (relation type not given).

[Genes]
  luxS (ACAN_0228): S-ribosylhomocysteine lyase [K07173; EC 4.4.1.21]
  trpE (ACAN_0849): anthranilate synthase component I [K01657; EC 4.1.3.27]
  trpG (ACAN_2364): anthranilate phosphoribosyltransferase / anthranilate synthase component II, TrpG subunit [K01658; EC 4.1.3.27]
  aroG (ACAN_2522): 2-dehydro-3-deoxyphosphoheptonate aldolase (DAHP synthetase, class II) [K01626; EC 2.5.1.54]
  livK (ACAN_1502): high-affinity branched-chain amino acid ABC transporter, periplasmic Leu/Ile/Val-binding protein [K01999]
  ACAN_2114: periplasmic ligand-binding domain-containing protein [K01999]
  livH (ACAN_1501): high-affinity branched-chain amino acid ABC transporter, permease protein [K01997]
  livM (ACAN_1500): high-affinity branched-chain amino acid ABC transporter, permease protein [K01998]
  livG (ACAN_1499): high-affinity branched-chain amino acid ABC transporter, ATP-binding protein [K01995]
  livF (ACAN_1498): high-affinity branched-chain amino acid ABC transporter, ATP-binding protein [K01996]
  ribA2 (ACAN_2056): GTP cyclohydrolase II [K01497; EC 3.5.4.25]
  ribA1 (ACAN_1403): GTP cyclohydrolase II [K01497; EC 3.5.4.25]
  ribD (ACAN_0396): diaminohydroxyphosphoribosylaminopyrimidine deaminase / 5-amino-6-(5-phosphoribosylamino)uracil reductase [K11752; EC 3.5.4.26, 1.1.1.193]
  ACAN_0231: extracellular solute-binding protein [K02035]
  ACAN_2528: dipeptide/oligopeptide/nickel ABC transporter, permease protein [K02033]
  ACAN_1796: ABC transporter, permease protein [K02034]
  ACAN_2343: ABC transporter, ATP-binding protein [K02031]
  ACAN_0692: ABC transporter, ATP-binding protein [K02032]
  oxaA (ACAN_2107): membrane protein insertase, YidC/Oxa1 family [K03217]
  secE (ACAN_2331): preprotein translocase SecYEG, SecE subunit [K03073]
  secG (ACAN_2748): preprotein translocase SecYEG, SecG subunit [K03075]
  secY (ACAN_0998): preprotein translocase SecYEG, SecY subunit [K03076]
  yajC (ACAN_0541): preprotein translocase subunit YajC [K03210]
  secA (ACAN_1641): preprotein translocase, SecA subunit [K03070; EC 7.4.2.8]
  ftsY (ACAN_1804): cell division protein FtsY [K03110]
  ffh (ACAN_2283): signal recognition particle protein [K03106; EC 3.6.5.4]
  ACAN_2342: signal transduction response regulator [K02490]

[Compounds on the reference map, across all species]
Oxygen; Orthophosphate; Sulfate; Succinate semialdehyde; 4-Aminobutanoate; L-Noradrenaline; L-Adrenaline; L-Fucose; N-Butyryl-L-homoserine lactone; N-(3-Oxooctanoyl)homoserine lactone; N-Heptanoylhomoserine lactone; N-(3-Hydroxy-7-cis-tetradecenoyl)homoserine lactone; 2-Heptyl-3-hydroxy-quinolone; AI-2; 3',5'-Cyclic diGMP; CAI-1; N-Acyl-L-homoserine lactone; cis-11-Methyl-2-dodecenoic acid; 2-Heptyl-4(1H)-quinolone; N-(4-Coumaroyl)-L-homoserine lactone; (4S)-4-Hydroxy-5-phosphooxypentane-2,3-dione; N-(3-Hydroxybutanoyl)-L-homoserine lactone; N-Hexanoyl-L-homoserine lactone; N-(3-Oxohexanoyl)-L-homoserine lactone; N-Octanoyl-L-homoserine lactone; N-3-Hydroxyoctanoyl-L-homoserine lactone; N-3-Oxo-dodecanoyl-L-homoserine lactone; cis-2-Dodecenoic acid; AIP-1; CSP; CSP; Blp; SHP2; SHP3; cCF10; iCF10; cAD1; iAD1; ComX pheromone; PhrA pentapeptide; PhrC pentapeptide; PhrE pentapeptide; PhrF pentapeptide; PhrG pentapeptide; PhrH pentapeptide; PhrK pentapeptide; NprX peptide; PapR peptide; AIP-2; AIP-3; AIP-4; AgrD peptide; AgrD1 peptide; GBAP; R-THMF

Name of this pathway: Quorum sensing - Malaciobacter canalis
KEGG pathway acaa02024
Class: Cellular Processes > Cellular community - prokaryotes

Quorum sensing (QS) is a regulatory system that allows bacteria to share information about cell density and adjust gene expression accordingly. All QS bacteria produce and release chemical signal molecules called autoinducers (AIs) that increase in concentration as a function of cell density. The most commonly studied AIs belong to one of the following three categories: acylated homoserine lactones, also referred to as AI-1, used by Gram-negative bacteria; peptide signals, used by Gram-positive bacteria; and AI-2, used by both Gram-negative and Gram-positive bacteria. QS can be divided into at least 4 steps: production of AIs by the bacterial cell; release of AIs, either actively or passively, into the surrounding environment; recognition of AIs by specific receptors; and leading to changes in gene regulation once they exceed a threshold concentration. The processes controlled by QS include virulence, competence, conjugation, antibiotic production, motility, sporulation, and biofilm formation.

[Related pathways]
  Flagellar assembly
